MapMan bin: Carbohydrate metabolism > nucleotide sugar biosynthesis > UDP-N-acetylglucosamine biosynthesis > de novo biosynthesis > UDP-N-acetylglucosamine pyrophosphorylase
Species: Triticum turgidum
Database: MapMan bin assignment (PLAZA 5.0)
Identifier: 3.13.9.1.4
Parent bin: Carbohydrate metabolism > nucleotide sugar biosynthesis > UDP-N-acetylglucosamine biosynthesis > de novo biosynthesis

Genes assigned to this bin (2):
- TRITD2Av1G247550
- TRITD2Bv1G209000
